# Cationic antimicrobial peptide (CAMP) resistance - Rickettsia africae
KEGG pathway raf01503
Organism: Rickettsia africae (Prokaryotes > Bacteria > Alphaproteobacteria > Rickettsia)
Genes are placed on KEGG's reference pathway by orthology. The organism may not use every step.
Class: Human Diseases > Drug resistance: antimicrobial

## Interactions and regulation (reference wiring, genes placed by orthology)
* lpxA activates KDO2-lipid A.

## Genes
* htrA (RAF_ORF0155): Periplasmic serine protease [K04771; EC 3.4.21.107]
* tolC (RAF_ORF0284): Type I secretion outer membrane protein TolC [K12340]
* lpxA (RAF_ORF0008): Acyl-[acyl carrier protein]--UDP-N-acetylglucosamine O-acyltransferase [K00677; EC 2.3.1.129]
